Organism: Brachybacterium vulturis. Proteins placed by automatic annotation (unreviewed entries).

Sub-pathway: 4-amino-2-methyl-5-diphosphomethylpyrimidine from 5-amino-1-(5-phospho-D-ribosyl)imidazole
Step 2 of 3: hydroxymethylpyrimidine kinase (EC 2.7.1.49); phosphooxymethylpyrimidine kinase (EC 2.7.4.7). Genes: thiD (CFK38_04950, A0A291GL50), thiD (CFK38_15465, A0A291GRM7)
  4-amino-5-hydroxymethyl-2-methylpyrimidine + ATP = 4-amino-2-methyl-5-(phosphooxymethyl)pyrimidine + ADP + H(+) [RHEA:23096]
  4-amino-2-methyl-5-(phosphooxymethyl)pyrimidine + ATP = 4-amino-2-methyl-5-(diphosphooxymethyl)pyrimidine + ADP [RHEA:19893]

Sub-pathway: 4-methyl-5-(2-phosphoethyl)-thiazole from 5-(2-hydroxyethyl)-4-methylthiazole
Step 1 of 1: hydroxyethylthiazole kinase (EC 2.7.1.50). Genes: thiM (CFK38_04940, A0A291GKS6)
  5-(2-hydroxyethyl)-4-methylthiazole + ATP = 4-methyl-5-(2-phosphooxyethyl)-thiazole + ADP + H(+) [RHEA:24212]

Sub-pathway: thiamine phosphate from 4-amino-2-methyl-5-diphosphomethylpyrimidine and 4-methyl-5-(2-phosphoethyl)-thiazole
Step 1 of 1: thiamine phosphate synthase (EC 2.5.1.3). Genes: thiE (CFK38_04935, A0A291GL88)
  2-[(2R,5Z)-2-carboxy-4-methylthiazol-5(2H)-ylidene]ethyl phosphate + 4-amino-2-methyl-5-(diphosphooxymethyl)pyrimidine + 2 H(+) = thiamine phosphate + CO2 + diphosphate [RHEA:47844]
  2-(2-carboxy-4-methylthiazol-5-yl)ethyl phosphate + 4-amino-2-methyl-5-(diphosphooxymethyl)pyrimidine + 2 H(+) = thiamine phosphate + CO2 + diphosphate [RHEA:47848]
  4-methyl-5-(2-phosphooxyethyl)-thiazole + 4-amino-2-methyl-5-(diphosphooxymethyl)pyrimidine + H(+) = thiamine phosphate + diphosphate [RHEA:22328]

Sub-pathway: thiamine diphosphate from thiamine phosphate
Step 1 of 1: thiamine-phosphate kinase (EC 2.7.4.16). Genes: thiL (CFK38_09655, A0A291GNM3)
  thiamine phosphate + ATP = thiamine diphosphate + ADP [RHEA:15913]

Not placed at a step:
Member: pyridoxal kinase (EC 2.7.1.35). Genes: CFK38_03770 (A0A291GKJ8)
  pyridoxal + ATP = pyridoxal 5'-phosphate + ADP + H(+) [RHEA:10224]
Member: glycine oxidase (EC 1.4.3.19). Genes: thiO (CFK38_01770, A0A291GJK6)
  glycine + O2 + H2O = glyoxylate + H2O2 + NH4(+) [RHEA:11532]
Member: thiazole synthase (EC 2.8.1.10). Genes: thiG (CFK38_01780, A0A291GIN8)
  [ThiS sulfur-carrier protein]-C-terminal-Gly-aminoethanethioate + 2-iminoacetate + 1-deoxy-D-xylulose 5-phosphate = [ThiS sulfur-carrier protein]-C-terminal Gly-Gly + 2-[(2R,5Z)-2-carboxy-4-methylthiazol-5(2H)-ylidene]ethyl phosphate + 2 H2O + H(+) [RHEA:26297]

Pathway: thiamine diphosphate biosynthesis (cofactor biosynthesis) in Brachybacterium vulturis.
